Molybdopterin biosynthesis in Deinococcus cellulosilyticus NBRC 106333 = KACC 11606

Class: Cofactor biosynthesis. Proteins placed by automatic annotation (unreviewed entries).

Member: molybdopterin molybdotransferase (EC 2.10.1.1). Genes: DC3_41450 (A0A511N6M1)
  adenylyl-molybdopterin + molybdate = Mo-molybdopterin + AMP + H(+) [RHEA:35047]
Member: GTP 3',8-cyclase (EC 4.1.99.22). Genes: moaA (DC3_44280, A0A511N7H9)
  GTP + AH2 + S-adenosyl-L-methionine = (8S)-3',8-cyclo-7,8-dihydroguanosine 5'-triphosphate + 5'-deoxyadenosine + L-methionine + A + H(+) [RHEA:49576]
Member: cyclic pyranopterin monophosphate synthase (EC 4.6.1.17). Genes: moaC (DC3_21930, A0A511N273)
  (8S)-3',8-cyclo-7,8-dihydroguanosine 5'-triphosphate = cyclic pyranopterin phosphate + diphosphate [RHEA:49580]
Other members. Genes: DC3_31400 (A0A511N3U1)
